Multi-process regulation > SnRK1-kinase regulatory system > SnRK1-interacting factor (FLZ)
Erigeron canadensis, MapMan bin assignment (PLAZA 5.0)

Identifier: 27.3.3
Parent bin: Multi-process regulation > SnRK1-kinase regulatory system

Genes assigned to this bin (14):
- ECA248G0325
- ECA234G4314
- ECA247G1227
- ECA234G3652
- ECA248G0761
- ECA232G1560
- ECA246G4760
- ECA236G2100
- ECA246G3315
- ECA236G3924
- ECA246G2712
- ECA240G3068
- ECA233G4098
- ECA236G3775
